L-arginine biosynthesis in Mobilitalea sibirica

Class: Amino-acid biosynthesis. Proteins placed by automatic annotation (unreviewed entries).

Sub-pathway: N(2)-acetyl-L-ornithine from L-glutamate
Step 1 of 4: amino-acid N-acetyltransferase (EC 2.3.1.1); glutamate N-acetyltransferase (EC 2.3.1.35). Genes: argJ (I5677_10215, A0A8J7H301)
  L-glutamate + acetyl-CoA = N-acetyl-L-glutamate + CoA + H(+) [RHEA:24292]
  N(2)-acetyl-L-ornithine + L-glutamate = N-acetyl-L-glutamate + L-ornithine [RHEA:15349]
Step 2 of 4: acetylglutamate kinase (EC 2.7.2.8). Genes: argB (I5677_10220, A0A8J7KZZ4)
  N-acetyl-L-glutamate + ATP = N-acetyl-L-glutamyl 5-phosphate + ADP [RHEA:14629]
Step 3 of 4: N-acetyl-gamma-glutamyl-phosphate reductase (EC 1.2.1.38). Genes: argC (I5677_01230, A0A8J7H0E8)
  N-acetyl-L-glutamate 5-semialdehyde + phosphate + NADP(+) = N-acetyl-L-glutamyl 5-phosphate + NADPH + H(+) [RHEA:21588]
Step 4 of 4: acetylornithine transaminase (EC 2.6.1.11). Genes: argD (I5677_10225, A0A8J7HDW7)
  N(2)-acetyl-L-ornithine + 2-oxoglutarate = N-acetyl-L-glutamate 5-semialdehyde + L-glutamate [RHEA:18049]

Sub-pathway: carbamoyl phosphate from bicarbonate
Step 1 of 1: carbamoyl-phosphate synthase (glutamine-hydrolyzing) (EC 6.3.5.5). Genes: carA (I5677_11745, A0A8J7H3E3)
  hydrogencarbonate + L-glutamine + 2 ATP + H2O = carbamoyl phosphate + L-glutamate + 2 ADP + phosphate + 2 H(+) [RHEA:18633]
  L-glutamine + H2O = L-glutamate + NH4(+) [RHEA:15889]
Step 1 of 1: carbamoyl-phosphate synthase (glutamine-hydrolyzing) (EC 6.3.5.5); carbamoyl-phosphate synthase (ammonia) (EC 6.3.4.16). Genes: carB (I5677_11740, A0A8J7H8P6)
  hydrogencarbonate + L-glutamine + 2 ATP + H2O = carbamoyl phosphate + L-glutamate + 2 ADP + phosphate + 2 H(+) [RHEA:18633]
  hydrogencarbonate + NH4(+) + 2 ATP = carbamoyl phosphate + 2 ADP + phosphate + 2 H(+) [RHEA:18029]

Sub-pathway: L-arginine from L-ornithine and carbamoyl phosphate
Step 2 of 3: argininosuccinate synthase (EC 6.3.4.5). Genes: argG (I5677_10200, A0A8J7H2W8)
  L-citrulline + L-aspartate + ATP = 2-(N(omega)-L-arginino)succinate + AMP + diphosphate + H(+) [RHEA:10932]
Step 3 of 3: argininosuccinate lyase (EC 4.3.2.1). Genes: argH (I5677_07205, A0A8J7L2I3)
  2-(N(omega)-L-arginino)succinate = fumarate + L-arginine [RHEA:24020]

Not placed at a step:
Other members. Genes: argR (I5677_04790, A0A8J7KWB6)
